Galactose metabolism in Streptococcus bovis ATCC 700338
Subsystem of AGORA2 Streptococcus bovis ATCC 700338, a genome-scale metabolic model of Streptococcus bovis ATCC 700338, version 2.01. It holds 10 reactions and 11 genes.

- H2O + Lactose 6-phosphate <-> 6-Phospho-D-galactose + D-glucose in the cytosol. 6-phospho-beta-galactosidase (EC 3.2.1.85), no gene assigned.
- H2O + Lactose 6-phosphate <-> 6-Phospho-D-galactose + beta D-glucose in the cytosol. 6-phospho-beta-galactosidase (EC 3.2.1.85), encoded by HMPREF9319_RS04375 or HMPREF9319_RS00825. MetaNetX MNXR59466.
- 6-Phospho-D-galactose <-> D-Tagatose 6-phosphate in the cytosol. galactose-6-phosphate isomerase (EC 5.3.1.26), encoded by HMPREF9319_RS00785 or HMPREF9319_RS00790. MetaNetX MNXR55526.
- H2O + Lactose -> D-Galactose + D-glucose in the cytosol. b-galactosidase (EC 3.2.1.23), encoded by HMPREF9319_RS01600. MetaNetX MNXR93705.
- ATP + D-Galactose -> ADP + D-galactopyranose 1-phosphate + H+ in the cytosol. Galactokinase (EC 2.7.1.6), encoded by HMPREF9319_RS00885. MetaNetX MNXR32659.
- D-galactopyranose 1-phosphate + H+ + UTP <-> Diphosphate + UDP-D-galactose(2-) in the cytosol. Galactose-1-Phosphate Uridylyltransferase (EC 2.7.7.10, 2.7.7.64), encoded by HMPREF9319_RS00890. Rhea 14212; KEGG R00502; MetaNetX MNXR100014.
- UDPglucose <-> UDP-D-galactose(2-) in the cytosol. UDPglucose 4-Epimerase (EC 5.1.3.2), encoded by HMPREF9319_RS00895 or HMPREF9319_RS02785 or HMPREF9319_RS02810. KEGG R00291; MetaNetX MNXR105057.
- D-galactopyranose 1-phosphate + UDPglucose <-> D-Glucose 1-phosphate + UDP-D-galactose(2-) in the cytosol. UDPglucose-Hexose-1-Phosphate Uridylyltransferase (EC 2.7.7.12), no gene assigned. KEGG R00955; MetaNetX MNXR105090.
- D-Glucose 1-phosphate + H+ + UTP <-> Diphosphate + UDPglucose in the cytosol. UTP-Glucose-1-Phosphate Uridylyltransferase (EC 2.7.7.9), encoded by HMPREF9319_RS09130. MetaNetX MNXR69105.
- D-Tagatose 1,6-biphosphate <-> Dihydroxyacetone phosphate + Glyceraldehyde 3-phosphate in the cytosol. Tagatose-bisphosphate aldolase (EC 4.1.2.40), no gene assigned. MetaNetX MNXR51075.

Genes: HMPREF9319_RS04375, HMPREF9319_RS00825, HMPREF9319_RS00785, HMPREF9319_RS00790, HMPREF9319_RS00885, HMPREF9319_RS00890, HMPREF9319_RS09130, HMPREF9319_RS01600, HMPREF9319_RS00895, HMPREF9319_RS02785, HMPREF9319_RS02810